Na+-translocating Fd:NADH oxidoreductase in Paroceanicella profunda D4M1

Genome GCF_005887635.2 (Alphaproteobacteria); 1 of 6 orthologous groups present.

- RnfB, Na+-translocating ferredoxin:NAD+ oxidoreductase RNF, RnfB subunit (COG2878; EC 7.2.1.2): FDP22_RS17780 (WP_138575893.1, 433 aa)
  2 reduced [2Fe-2S]-[ferredoxin] + Na(+)(in) + NAD(+) + H(+) = 2 oxidized [2Fe-2S]-[ferredoxin] + Na(+)(out) + NADH
Not found in this genome: RnfA (COG4657), RnfC (COG4656), RnfD (COG4658), RnfE (COG4660), RnfG (COG4659)
